Vibrio_splendidus_S43_bc38_testmultiplegenomes (TheMEMOLab/SalmonMicrobialGenomeAtlas_SMGA): Pentose and glucuronate interconversions
Organism: Vibrio splendidus
14 reactions and 16 genes.

reaction | equation | compartment | EC | gene rule | PMID
arabinose-5-phosphate isomerase | D-ribulose 5-phosphate(2-) <-> D-Arabinose 5-phosphate | cytosol | 5.3.1.13 | Vibrio_splendidus_S43_bc38__testmultiplegenomes.RAST.CDS.345 | -
2-deoxy-D-gluconate 3-dehydrogenase | 2-Deoxy-D-gluconate + NAD+ <-> 3-Dehydro-2-deoxy-D-gluconate + H+ + NADH | cytosol | - | Vibrio_splendidus_S43_bc38__testmultiplegenomes.RAST.CDS.4637 or Vibrio_splendidus_S43_bc38__testmultiplegenomes.RAST.CDS.3084 | -
GDP-mannose mannosyl hydrolase | GDP-alpha-D-mannose(2-) + H2O -> GDP + H+ + D-Mannose | cytosol | - | Vibrio_splendidus_S43_bc38__testmultiplegenomes.RAST.CDS.3065 | -
glucuronate isomerase (D-glucuronate) | D-glucuronate <-> D-Fructuronate | cytosol | 5.3.1.12 | Vibrio_splendidus_S43_bc38__testmultiplegenomes.RAST.CDS.4441 | -
Mannonate oxidoreductase | D-Mannonate + NAD+ <-> D-Fructuronate + H+ + NADH | cytosol | 1.1.1.57 | Vibrio_splendidus_S43_bc38__testmultiplegenomes.RAST.CDS.4442 | -
glucuronate isomerase (D-galacturonate) | D-Galacturonate <-> D-Tagaturonate | cytosol | 5.3.1.12 | Vibrio_splendidus_S43_bc38__testmultiplegenomes.RAST.CDS.4441 | -
3-keto-L-gulonate 6-phosphate decarboxylase | 3-keto-L-gulonate-6-phosphate + H+ -> CO2 + L-Xylulose 5-phosphate | cytosol | 4.1.1.85 | Vibrio_splendidus_S43_bc38__testmultiplegenomes.RAST.CDS.4534 | -
L-ribulose-5-phosphate 3-epimerase | L-Ribulose 5-phosphate <-> L-Xylulose 5-phosphate | cytosol | - | Vibrio_splendidus_S43_bc38__testmultiplegenomes.RAST.CDS.4535 | -
D-mannonate hydrolyase | D-Mannonate -> 2-Dehydro-3-deoxy-D-gluconate + H2O | cytosol | 4.2.1.8 | Vibrio_splendidus_S43_bc38__testmultiplegenomes.RAST.CDS.4447 | -
2-dehydro-3-deoxygluconokinase | 2-Dehydro-3-deoxy-D-gluconate + ATP -> 2-Dehydro-3-deoxy-D-gluconate 6-phosphate + ADP + H+ | cytosol | 2.7.1.178, 2.7.1.45 | Vibrio_splendidus_S43_bc38__testmultiplegenomes.RAST.CDS.1330 or Vibrio_splendidus_S43_bc38__testmultiplegenomes.RAST.CDS.4370 or Vibrio_splendidus_S43_bc38__testmultiplegenomes.RAST.CDS.4426 or Vibrio_splendidus_S43_bc38__testmultiplegenomes.RAST.CDS.4440 | -
2-deoxy-D-gluconate 3-dehydrogenase | 2-Dehydro-3-deoxy-D-gluconate + NAD+ <-> 2,5-Diketo-3-deoxy-D-gluconate + H+ + NADH | cytosol | - | Vibrio_splendidus_S43_bc38__testmultiplegenomes.RAST.CDS.3084 or Vibrio_splendidus_S43_bc38__testmultiplegenomes.RAST.CDS.4637 | -
ATP:D-ribulose-5-phosphate 1-phosphotransferase | ATP + D-ribulose 5-phosphate(2-) <-> ADP + H+ + D-Ribulose 1,5-bisphosphate | cytosol | - | Vibrio_splendidus_S43_bc38__testmultiplegenomes.RAST.CDS.244 | -
L-ribulose-phosphate 4-epimerase | L-Ribulose 5-phosphate <-> D-xylulose 5-phosphate(2-) | cytosol | 5.1.3.4 | Vibrio_splendidus_S43_bc38__testmultiplegenomes.RAST.CDS.4532 | -
UDPglucoseNAD+ oxidoreductase | H2O + 2 NAD+ + UDPglucose <-> 3 H+ + 2 NADH + UDP-D-glucuronate | cytosol | - | Vibrio_splendidus_S43_bc38__testmultiplegenomes.RAST.CDS.3075 | -

Genes: Vibrio_splendidus_S43_bc38__testmultiplegenomes.RAST.CDS.345, Vibrio_splendidus_S43_bc38__testmultiplegenomes.RAST.CDS.1330, Vibrio_splendidus_S43_bc38__testmultiplegenomes.RAST.CDS.4370, Vibrio_splendidus_S43_bc38__testmultiplegenomes.RAST.CDS.4426, Vibrio_splendidus_S43_bc38__testmultiplegenomes.RAST.CDS.4440, Vibrio_splendidus_S43_bc38__testmultiplegenomes.RAST.CDS.3084, Vibrio_splendidus_S43_bc38__testmultiplegenomes.RAST.CDS.4637, Vibrio_splendidus_S43_bc38__testmultiplegenomes.RAST.CDS.3065, Vibrio_splendidus_S43_bc38__testmultiplegenomes.RAST.CDS.4441, Vibrio_splendidus_S43_bc38__testmultiplegenomes.RAST.CDS.4534, Vibrio_splendidus_S43_bc38__testmultiplegenomes.RAST.CDS.4442, Vibrio_splendidus_S43_bc38__testmultiplegenomes.RAST.CDS.4447, Vibrio_splendidus_S43_bc38__testmultiplegenomes.RAST.CDS.244, Vibrio_splendidus_S43_bc38__testmultiplegenomes.RAST.CDS.4535, Vibrio_splendidus_S43_bc38__testmultiplegenomes.RAST.CDS.4532, Vibrio_splendidus_S43_bc38__testmultiplegenomes.RAST.CDS.3075